Organism: Beta vulgaris
Source: MapMan bin assignment (PLAZA 5.0)

Genes assigned to this bin (1):
- EL10Ac2g04824

MapMan bin: Cell cycle organisation > mitosis and meiosis > meiotic recombination > meiotic crossover > class I interference-sensitive crossover pathway > DNA helicase (RCK/MER3)
Identifier: 13.3.5.5.1.1
Parent bin: Cell cycle organisation > mitosis and meiosis > meiotic recombination > meiotic crossover > class I interference-sensitive crossover pathway
